PpGpp biosynthesis in Lentilactobacillus otakiensis DSM 19908 = JCM 15040

Class: Purine metabolism. Proteins placed by automatic annotation (unreviewed entries).

Sub-pathway: ppGpp from GTP
Step 1 of 2: GTP diphosphokinase (EC 2.7.6.5). Genes: LOT_0427 (S4NB23)
  GTP + ATP = guanosine 3'-diphosphate 5'-triphosphate + AMP [RHEA:22088]

Not placed at a step:
Other members. Genes: LOT_1900 (S4NJ73), LOT_1931 (S4NTS8)
